EMBL GEMs Sediminibacterium ginsengisoli DSM 22335: Lipopolysaccharide Biosynthesis / Recycling
Organism: Sediminibacterium ginsengisoli DSM 22335
45 reactions and 25 genes.
The model file names no subsystems; reactions are grouped by the subsystem or pathway that their identifiers have in BiGG, VMH, KEGG or MetaCyc, so a group may be only a fragment of its pathway.

reaction | equation | compartment | EC | gene rule | PMID
3-deoxy -D-manno-octulosonic -acid 8-phosphate synthase | D-Arabinose 5-phosphate + H2O + Phosphoenolpyruvate → 3-Deoxy-D-manno-octulosonate 8-phosphate + Phosphate | cytosol | 2.5.1.55 | WP_078830492.1 | -
3-deoxy-manno-octulosonate-8-phosphatase | H2O + 3-Deoxy-D-manno-octulosonate 8-phosphate → 3-Deoxy-D-manno-2-octulosonate + Phosphate | cytosol | 3.1.3.45 | WP_078830367.1 | -
3-deoxy-manno-octulosonate cytidylyltransferase | CTP + 3-Deoxy-D-manno-2-octulosonate → CMP-3-deoxy-D-manno-octulosonate + Diphosphate | cytosol | 2.7.7.38 | WP_078830983.1 | -
3-deoxy-D-manno-octulosonic acid transferase | CMP-3-deoxy-D-manno-octulosonate + 2,3,2'3'-Tetrakis(beta-hydroxymyristoyl)-D-glucosaminyl-1,6-beta-D-glucosamine 1,4'-bisphosphate → CMP + H+ + KDO-lipid IV(A) | cytosol | 2.4.99.12 | WP_078831999.1 | -
3-deoxy-D-manno-octulosonic acid transferase | CMP-3-deoxy-D-manno-octulosonate + KDO-lipid IV(A) → CMP + H+ + KDO(2)-lipid IV(A) | cytosol | 2.4.99.13 | WP_078831999.1 | -
Endotoxin Synthesis (lauroyl transferase) | Dodecanoyl-ACP (n-C12:0ACP) + KDO(2)-lipid IV(A) → Acyl carrier protein + KDO(2)-lipid IV(A) with laurate | cytosol | 2.3.1.241 | WP_078830539.1 | -
UDP-N-acetylglucosamine acyltransferase | (R)-3-Hydroxytetradecanoyl-[acyl-carrier protein] + UDP-N-acetyl-D-glucosamine ⇌ Acyl carrier protein + UDP-3-O-(3-hydroxytetradecanoyl)-N-acetylglucosamine | cytosol | 2.3.1.129 | WP_078829682.1 or (WP_078829682.1 and WP_078829768.1) | -
UDP-2-N-acetylglucose-2,3-diamine acyltransferase | (R)-3-Hydroxytetradecanoyl-[acyl-carrier protein] + UDP-2-N-acetylglucose-2,3-diamine ⇌ Acyl carrier protein + H+ + UDP-3-N-(3-hydroxytetradecanoyl)-2-N-acetylglucosediamine | cytosol | - | WP_078829682.1 | -
UDP-3-N-2-N-acetylglucosediamine deacetylase | H2O + UDP-3-N-(3-hydroxytetradecanoyl)-2-N-acetylglucosediamine → Acetate + UDP-3-N-(3-hydroxytetradecanoyl)-glucose-2,3-diamine | cytosol | - | - | -
UDP-3-N-(3-hydroxymyristoyl)glucosediamine 2-N-acyltransferase | (R)-3-Hydroxytetradecanoyl-[acyl-carrier protein] + UDP-3-N-(3-hydroxytetradecanoyl)-glucose-2,3-diamine → Acyl carrier protein + H+ + UDP-2,3-bis(3-hydroxytetradecanoyl)glucosediamine | cytosol | - | WP_078829970.1 | -
Lipid A disaccaride synthase (glucosediaminyl) | 2,3-Bis(3-hydroxytetradecanoyl)-beta-D-glucosediamine 1-phosphate + UDP-2,3-bis(3-hydroxytetradecanoyl)glucosediamine → H+ + UDP + Lipid A Disaccharide (glucosediaminyl) | cytosol | - | WP_078830037.1 | -
Tetraacyldisaccharide 4'kinase (glucosediaminyl) | ATP + Lipid A Disaccharide (glucosediaminyl) → ADP + H+ + 2,3,2'3'-Tetrakis(beta-hydroxymyristoyl)-D-glucosaminyl-1,6-beta-D-glucosediaminyl 1,4'-bisphosphate | cytosol | - | WP_078831761.1 | -
3-deoxy-D-manno-octulosonic acid transferase (glucosediaminyl) | CMP-3-deoxy-D-manno-octulosonate + 2,3,2'3'-Tetrakis(beta-hydroxymyristoyl)-D-glucosaminyl-1,6-beta-D-glucosediaminyl 1,4'-bisphosphate → CMP + H+ + KDO-lipid IV(A) (glucosediaminyl) | cytosol | - | WP_078831999.1 | -
3-deoxy-D-manno-octulosonic acid transferase (glucosediaminyl) | CMP-3-deoxy-D-manno-octulosonate + KDO-lipid IV(A) (glucosediaminyl) → CMP + H+ + KDO(2)-lipid IV(A) (glucosediaminyl) | cytosol | - | WP_078831999.1 | -
Endotoxin Synthesis (lauroyl transferase) (glucosediaminyl) | Dodecanoyl-ACP (n-C12:0ACP) + KDO(2)-lipid IV(A) (glucosediaminyl) → Acyl carrier protein + KDO(2)-lipid IV(A) with laurate (glucosediaminyl) | cytosol | - | - | -
Endotoxin Synthesis (myristoyl transferase) (glucosediaminyl) | Myristoyl-ACP (n-C14:0ACP) + KDO(2)-lipid IV(A) with laurate (glucosediaminyl) → Acyl carrier protein + KDO(2)-lipid (A) (glucosediaminyl) | cytosol | - | - | -
Heptosyltransferase I (LPS core synthesis) (glucosediaminyl) | ADP-L-glycero-D-manno-heptose + KDO(2)-lipid (A) (glucosediaminyl) → ADP + H+ + Heptosyl-kdo2-lipidA (glucosediaminyl) | cytosol | - | WP_078832040.1 | -
Heptosyltransferase II (LPS core synthesis) (glucosediaminyl) | ADP-L-glycero-D-manno-heptose + Heptosyl-kdo2-lipidA (glucosediaminyl) → ADP + H+ + Heptosyl-heptosyl-kdo2-lipidA (glucosediaminyl) | cytosol | - | - | -
Glucosyltransferase (LPS core synthesis) (glucosediamine) (glucosyl-(1->4Hep1)-heptosyl-(1->3)-heptosyl-(1->5)-kdo2-lipidA) | UDPglucose + Heptosyl-heptosyl-kdo2-lipidA (glucosediaminyl) → H+ + UDP + Glucosyl-heptosyl-heptosyl-kdo2-lipidA (glucosediamine) | cytosol | - | - | -
Heptosyltransferase (LPS core synthesis) (glucosediamine) (heptosyl-(1->3Hep2)-glucosyl-(1->4Hep1)-heptosyl-(1->3)-heptosyl-(1->5)-kdo2-lipidA) | ADP-L-glycero-D-manno-heptose + Glucosyl-heptosyl-heptosyl-kdo2-lipidA (glucosediamine) → ADP + H+ + Heptosyl-glucosyl-heptosyl-heptosyl-kdo2-lipidA (glucosediamine) | cytosol | - | - | -
Geobacter metallireucens modelified lipid A transport via ABC system (periplasm) | ATP [cytosol] + H2O [cytosol] + Heptosyl-glucosyl-heptosyl-heptosyl-kdo2-lipidA (glucosediamine) [cytosol] → ADP [cytosol] + H+ [cytosol] + Phosphate [cytosol] + Heptosyl-glucosyl-heptosyl-heptosyl-kdo2-lipidA (glucosediamine) [periplasm] | several | - | WP_078829801.1 | -
4-amino-4-deoxy-L-arabinotransferase (LPS lipid A modification, periplasmic face of membrane)) | Undecaprenyl phosphate-4-amino-4-deoxy-L-arabinose + Heptosyl-glucosyl-heptosyl-heptosyl-kdo2-lipidA (glucosediamine) → Undecaprenyl phosphate + 4-Amino-4-deoxy-L-arabinose modified core oligosaccharide lipid A (G. metallireducens, variant 2) | periplasm | - | WP_078832210.1 | -
G. metallireducens core lipid A transport via ABC system (periplasm to extracellular) | ATP [cytosol] + H2O [cytosol] + 4-Amino-4-deoxy-L-arabinose modified core oligosaccharide lipid A (G. metallireducens, variant 2) [periplasm] → ADP [cytosol] + H+ [cytosol] + Phosphate [cytosol] + 4-Amino-4-deoxy-L-arabinose modified core oligosaccharide lipid A (G. metallireducens, variant 2) [extracellular space] | several | - | - | -
Undecaprenyl phosphate transport (cytoplasm to periplasm) | Undecaprenyl phosphate [periplasm] → Undecaprenyl phosphate [cytosol] | several | - | - | -
UDP-N-2,N-3-di-(3-hydroxyacyl)glucosediamine pyrophosphatase | H2O + UDP-2,3-bis(3-hydroxytetradecanoyl)glucosediamine → 2 H+ + UMP + 2,3-Bis(3-hydroxytetradecanoyl)-beta-D-glucosediamine 1-phosphate | cytosol | - | WP_078830669.1 | -
UDP-3-O-acetylglucosamine deacetylase | H2O + UDP-3-O-(3-hydroxytetradecanoyl)-N-acetylglucosamine → Acetate + UDP-3-O-(3-hydroxytetradecanoyl)-D-glucosamine | cytosol | 3.5.1.108 | WP_078829684.1 | -
UDP-3-O-(3-hydroxymyristoyl)glucosamine acyltransferase | (R)-3-Hydroxytetradecanoyl-[acyl-carrier protein] + UDP-3-O-(3-hydroxytetradecanoyl)-D-glucosamine → Acyl carrier protein + H+ + UDP-2,3-bis(3-hydroxytetradecanoyl)glucosamine | cytosol | 2.3.1.191 | WP_078829970.1 | -
Lipid A disaccaride synthase | 2,3-Bis(3-hydroxytetradecanoyl)-beta-D-glucosaminyl 1-phosphate + UDP-2,3-bis(3-hydroxytetradecanoyl)glucosamine → H+ + Lipid A Disaccharide + UDP | cytosol | 2.4.1.182 | WP_078830037.1 | -
Tetraacyldisaccharide 4'kinase | ATP + Lipid A Disaccharide → ADP + H+ + 2,3,2'3'-Tetrakis(beta-hydroxymyristoyl)-D-glucosaminyl-1,6-beta-D-glucosamine 1,4'-bisphosphate | cytosol | 2.7.1.130 | WP_078831761.1 | -
UDP-sugar hydrolase | H2O + UDP-2,3-bis(3-hydroxytetradecanoyl)glucosamine → 2 H+ + 2,3-Bis(3-hydroxytetradecanoyl)-beta-D-glucosaminyl 1-phosphate + UMP | cytosol | 3.6.1.54 | WP_078830669.1 | -
Endotoxin Synthesis (myristoyl transferase) | KDO(2)-lipid IV(A) with laurate + Myristoyl-ACP (n-C14:0ACP) → Acyl carrier protein + KDO(2)-lipid (A) | cytosol | 2.3.1.243 | - | -
Lipid A transport via ABC system (periplasm) | ATP [cytosol] + H2O [cytosol] + KDO(2)-lipid (A) [cytosol] → ADP [cytosol] + H+ [cytosol] + Phosphate [cytosol] + KDO(2)-lipid (A) [periplasm] | several | - | WP_078829615.1 or WP_078829801.1 | -
Phosphoethanolamine transferase (c-C16:1) | KDO(2)-lipid (A) + Phosphatidylethanolamine (dihexadec-9enoyl, n-C16:1) → 1,2-Diacyl-sn-glycerol (dihexadec-9-enoyl, n-C16:1) + Phosphoethanolamine KDO(2)-lipid (A) | periplasm | - | - | -
Phosphoethanolamine lipid A transport via ABC system (periplasm to extracellular) | ATP [cytosol] + H2O [cytosol] + Phosphoethanolamine KDO(2)-lipid (A) [periplasm] → ADP [cytosol] + H+ [cytosol] + Phosphate [cytosol] + Phosphoethanolamine KDO(2)-lipid (A) [extracellular space] | several | - | - | -
Phosphoethanolamine transferase (c-C16:1) | KDO(2)-lipid (A) + Phosphatidylethanolamine (dioctadec-11-enoyl, n-C18:1) → 1,2-Diacyl-sn-glycerol (dioctadec-11-enoyl, n-C18:1) + Phosphoethanolamine KDO(2)-lipid (A) | periplasm | - | - | -
Sedoheptulose 7-phosphate isomerase | Sedoheptulose 7-phosphate → D-Glycero-D-manno-heptose 7-phosphate | cytosol | 5.3.1.28 | WP_078831722.1 | -
D-glycero-D-manno-heptose 7-phosphate kinase | ATP + D-Glycero-D-manno-heptose 7-phosphate → ADP + D-Glycero-D-manno-heptose 1,7-bisphosphate + H+ | cytosol | - | WP_078830296.1 or WP_078832677.1 | -
D-glycero-D-manno-heptose 1,7-bisphosphate phosphatase | D-Glycero-D-manno-heptose 1,7-bisphosphate + H2O → D-Glycero-D-manno-heptose 1-phosphate + Phosphate | cytosol | - | - | -
D-glycero-D-manno-hepose 1-phosphate adenyltransferase | ATP + D-Glycero-D-manno-heptose 1-phosphate + H+ → ADP-D-glycero-D-manno-heptose + Diphosphate | cytosol | 2.7.7.70 | WP_078830296.1 or WP_078832677.1 | -
ADP-D-glycero-D-manno-heptose epimerase | ADP-D-glycero-D-manno-heptose → ADP-L-glycero-D-manno-heptose | cytosol | 5.1.3.20 | WP_078831804.1 or WP_078831927.1 | -
UDP-N-acetylglucosamine 3-dehydrogenase, NAD-dependent | NAD+ + UDP-N-acetyl-D-glucosamine ⇌ H+ + NADH + UDP-2-acetamido-2-deoxy-alpha-D-ribo-hexopyranos-3-ulose | cytosol | - | WP_078832674.1 | -
UDP-2-acetamido-2-deoxy-alpha-D-ribo-hexopyranos-3-ulose 3-aminotransferase | L-Glutamate + UDP-2-acetamido-2-deoxy-alpha-D-ribo-hexopyranos-3-ulose ⇌ 2-Oxoglutarate + UDP-2-N-acetylglucose-2,3-diamine | cytosol | - | WP_078831998.1 | -
UDP-4''-ketopentose:UDP-4-amino-4-deoxy-L-arabinose aminotransferase | L-Glutamate + UDP-4-keto-pyranose ⇌ 2-Oxoglutarate + Uridine 5''-diphospho-{beta}-4-deoxy-4-amino-L-arabinose | cytosol | 2.6.1.87 | WP_078830521.1 or WP_078831082.1 | -
UDP-glucuronate C-4'' decarboxylase | NAD+ + UDP-D-glucuronate → CO2 + NADH + UDP-4-keto-pyranose | cytosol | 1.1.1.305 | - | -
Transport (cytoplasm to periplasm) | Undecaprenyl phosphate-4-amino-4-deoxy-L-arabinose [cytosol] → Undecaprenyl phosphate-4-amino-4-deoxy-L-arabinose [periplasm] | several | - | - | -